L-tryptophan degradation via pyruvate pathway in Providencia burhodogranariea DSM 19968

Class: Amino-acid degradation. Proteins placed by automatic annotation (unreviewed entries).

Sub-pathway: indole and pyruvate from L-tryptophan
Step 1 of 1: tryptophanase (EC 4.1.99.1). Genes: tnaA (OOA_12997, K8WG77)
  L-tryptophan + H2O = indole + pyruvate + NH4(+) [RHEA:19553]
